# Naphthalene degradation - Acidithiobacillus ferrivorans
KEGG pathway afi00626
Organism: Acidithiobacillus ferrivorans (Prokaryotes > Bacteria > other Pseudomonadota > Acidithiobacillus)
The steps and any description are KEGG's general ones. This genome's genes are matched to them by orthology.
Class: Metabolism > Xenobiotics biodegradation and metabolism

Reactions
1-Hydroxymethylnaphthalene => 1-Naphthaldehyde. 1-Hydroxymethylnaphthalene + NAD+ <=> 1-Naphthaldehyde + NADH + H+ (R06917, EC 1.1.1.1). Catalysed by S-(hydroxymethyl)glutathione dehydrogenase / alcohol dehydrogenase: Acife_0708, Acife_2295.
(2-Naphthyl)methanol => 2-Naphthaldehyde. (2-Naphthyl)methanol + NAD+ <=> 2-Naphthaldehyde + NADH + H+ (R06927, EC 1.1.1.1). Catalysed by S-(hydroxymethyl)glutathione dehydrogenase / alcohol dehydrogenase: Acife_0708, Acife_2295.
